CMP-3-deoxy-D-manno-octulosonate biosynthesis in Dichotomicrobium thermohalophilum

Class: Nucleotide-sugar biosynthesis. Proteins placed by automatic annotation (unreviewed entries).

Sub-pathway: CMP-3-deoxy-D-manno-octulosonate from 3-deoxy-D-manno-octulosonate and CTP
Step 1 of 1: 3-deoxy-manno-octulosonate cytidylyltransferase (EC 2.7.7.38). Genes: kdsB (BXY53_0358, A0A397Q6Z1)
  3-deoxy-alpha-D-manno-oct-2-ulosonate + CTP = CMP-3-deoxy-beta-D-manno-octulosonate + diphosphate [RHEA:23448]
